A KEGG organism pathway
Organism: Methanosarcina vacuolata (Prokaryotes > Archaea > Methanobacteriota > Methanosarcina)
Projected from a reference pathway through KEGG orthologs, so not all of it need apply to this organism.

Reactions
  3-Ketoglutaryl-[acp] methyl ester => 3-Hydroxyglutaryl-[acp] methyl ester. 3-Ketoglutaryl-[acp] methyl ester + NADPH + H+ <=> 3-Hydroxyglutaryl-[acp] methyl ester + NADP+ (R10116, EC 1.1.1.100). Catalysed by 3-oxoacyl-[acyl-carrier protein] reductase: MSVAZ_2437.
  3-Ketopimeloyl-[acp] methyl ester => 3-Hydroxypimeloyl-[acp] methyl ester. 3-Ketopimeloyl-[acp] methyl ester + NADPH + H+ <=> 3-Hydroxypimeloyl-[acp] methyl ester + NADP+ (R10120, EC 1.1.1.100). Catalysed by 3-oxoacyl-[acyl-carrier protein] reductase: MSVAZ_2437.
  Biotin => Biotinyl-5'-AMP. ATP + Biotin <=> Diphosphate + Biotinyl-5'-AMP (R01074, EC 6.3.4.15). Catalysed by BirA family transcriptional regulator, biotin operon repressor / biotin---[acetyl-CoA-carboxylase] ligase: MSVAZ_2761.
  Biotinyl-5'-AMP => Holo-[carboxylase]. Biotinyl-5'-AMP + Apo-[carboxylase] <=> AMP + Holo-[carboxylase] (R05145, EC 6.3.4.15). Catalysed by BirA family transcriptional regulator, biotin operon repressor / biotin---[acetyl-CoA-carboxylase] ligase: MSVAZ_2761.

This pathway is Biotin metabolism - Methanosarcina vacuolata.
KEGG pathway mvc00780
Class: Metabolism > Metabolism of cofactors and vitamins

Biotin (vitamin H or vitamin B7) is the essential cofactor of biotin-dependent carboxylases, such as pyruvate carboxylase and acetyl-CoA carboxylase. Mammals cannot synthesize biotin, while in bacteria, fungi, and plants it is synthesized from pimelate thioester through different pathways. In E. coli and many organisms, pimelate thioester is derived from malonyl-ACP. The pathway starts with the methylation to malonyl-ACP methyl ester, followed by the fatty acid chain elongation cycle to form pimeloyl-ACP methyl ester, which is then demethylated to form pimeloyl-ACP. Pimeloyl-ACP is converted to biotin through the final four steps in the biotin bicyclic ring assembly, which are conserved among biotin-producing organisms. In B. subtilis, biotin is derived from pimeloyl-ACP formed by oxidative cleavage of long-chain acyl-ACPs. Some bacteria synthesize biotin from pimeloyl-CoA derived from pimelate. Biotin is covalently attached to biotin-dependent carboxylase by biotin protein ligase, also known as holocarboxylase synthase in mammals, to form an active holocarboxylase. After degradation of the biotinylated carboxylase into biocytin, it is further degraded by biotinidase to release free biotin, which is recycled in holocarboxylase synthesis. Biotin is catabolized by beta-oxidation of the valeric acid side chain or oxidation of sulfur in the heterocyclic ring.
